Molybdopterin biosynthesis in Yersinia pseudotuberculosis IP 32953

Class: Cofactor biosynthesis. Proteins placed by automatic annotation (unreviewed entries).

Member: molybdopterin synthase (EC 2.8.1.12). Genes: moaE (YPTB1193, Q66D56)
  2 [molybdopterin-synthase sulfur-carrier protein]-C-terminal-Gly-aminoethanethioate + cyclic pyranopterin phosphate + H2O = molybdopterin + 2 [molybdopterin-synthase sulfur-carrier protein]-C-terminal Gly-Gly + 2 H(+) [RHEA:26333]
Member: molybdopterin adenylyltransferase (EC 2.7.7.75). Genes: mog (YPTB0607, Q66ET4)
  molybdopterin + ATP + H(+) = adenylyl-molybdopterin + diphosphate [RHEA:31331]
Member: molybdopterin molybdotransferase (EC 2.10.1.1). Genes: cspD (YPTB1511, Q66C95)
  adenylyl-molybdopterin + molybdate = Mo-molybdopterin + AMP + H(+) [RHEA:35047]
Member: GTP 3',8-cyclase (EC 4.1.99.22). Genes: moaA (YPTB1190, Q66D59)
  GTP + AH2 + S-adenosyl-L-methionine = (8S)-3',8-cyclo-7,8-dihydroguanosine 5'-triphosphate + 5'-deoxyadenosine + L-methionine + A + H(+) [RHEA:49576]
Other members. Genes: moaD (YPTB1192, Q66D57)
